# Coenzyme metabolism > tetrapyrrol biosynthesis > 5-aminolevulinic acid formation > glutamate-1-semialdehyde-2,1-aminomutase

Organism: Prasinoderma coloniale
Source: MapMan bin assignment (PLAZA 5.0)

Genes assigned to this bin (1):
- PRCOL_00001317

Identifier: 7.12.1.4
Parent bin: Coenzyme metabolism > tetrapyrrol biosynthesis > 5-aminolevulinic acid formation
